MapMan bin: Chromatin organisation > DNA methylation > RNA-directed DNA methylation (RdDM) pathway > DNA methylation accessory complex (DDR) > component RDM1
Species: Lolium perenne
Database: MapMan bin assignment (PLAZA 5.0)
Identifier: 12.5.1.14.3
Parent bin: Chromatin organisation > DNA methylation > RNA-directed DNA methylation (RdDM) pathway > DNA methylation accessory complex (DDR)

Genes assigned to this bin (1):
- V3.Lp_chr7_0.1G9894
